# Taurine and hypotaurine metabolism - Ectothiorhodospira sp. BSL-9
KEGG pathway ebs00430
Organism: Ectothiorhodospira sp. BSL-9 (Prokaryotes > Bacteria > other Gammaproteobacteria > Ectothiorhodospira)
Genes are placed on KEGG's reference pathway by orthology. The organism may not use every step.
Only part of this genome's gene assignments is listed here.
Class: Metabolism > Metabolism of other amino acids

## Phosphate acetyltransferase-acetate kinase pathway, acetyl-CoA => acetate (module M00579, complete in this genome)
1. Acetyl-CoA <=> Acetyl phosphate. Acetyl-CoA + Orthophosphate <=> CoA + Acetyl phosphate (R00230, EC 2.3.1.8). Catalysed by phosphate acetyltransferase: ECTOBSL9_2665.
2. Acetyl phosphate <=> Acetate. ATP + Acetate <=> ADP + Acetyl phosphate (R00315, EC 2.7.2.1). Catalysed by acetate kinase: ECTOBSL9_2666.

## Further reactions
- Taurine => 5-L-Glutamyl-taurine. (5-L-Glutamyl)-peptide + Taurine <=> Peptide + 5-L-Glutamyl-taurine (R01687, EC 2.3.2.2). Catalysed by gamma-glutamyltranspeptidase / glutathione hydrolase: ECTOBSL9_2037, ECTOBSL9_2942.

## Modules complete in this genome
- Phosphate acetyltransferase-acetate kinase pathway, acetyl-CoA => acetate (M00579)
